A KEGG organism pathway
Organism: Pseudomonas vanderleydeniana (Prokaryotes > Bacteria > other Gammaproteobacteria > Pseudomonas)
Projected from a reference pathway through KEGG orthologs, so not all of it need apply to this organism.

Reaction sequence 1:
1. L-Arginine => N2-Succinyl-L-arginine. Succinyl-CoA + L-Arginine <=> CoA + N2-Succinyl-L-arginine (R00832, EC 2.3.1.109). Catalysed by arginine N-succinyltransferase: astA (HU752_026075), aruF (HU752_026080).
2. N2-Succinyl-L-arginine => N2-Succinyl-L-ornithine. N2-Succinyl-L-arginine + 2 H2O <=> N2-Succinyl-L-ornithine + CO2 + 2 Ammonia (R04189, EC 3.5.3.23). Catalysed by succinylarginine dihydrolase: astB (HU752_026065).
3. N2-Succinyl-L-ornithine => N-Succinyl-L-glutamate 5-semialdehyde. N2-Succinyl-L-ornithine + 2-Oxoglutarate <=> N-Succinyl-L-glutamate 5-semialdehyde + L-Glutamate (R04217, EC 2.6.1.81). Catalysed by succinylornithine aminotransferase: HU752_026085.
4. N-Succinyl-L-glutamate 5-semialdehyde => N-Succinyl-L-glutamate. N-Succinyl-L-glutamate 5-semialdehyde + NAD+ + H2O <=> N-Succinyl-L-glutamate + NADH + H+ (R05049, EC 1.2.1.71). Catalysed by succinylglutamic semialdehyde dehydrogenase: astD (HU752_026070).
5. N-Succinyl-L-glutamate => L-Glutamate. N-Succinyl-L-glutamate + H2O <=> L-Glutamate + Succinate (R00411, EC 3.5.1.96). Catalysed by succinylglutamate desuccinylase: astE (HU752_026055).

Reaction sequence 2:
1. L-Glutamate => L-Glutamyl 5-phosphate. ATP + L-Glutamate <=> ADP + L-Glutamyl 5-phosphate (R00239, EC 2.7.2.11). Catalysed by glutamate 5-kinase: proB (HU752_005170).
2. L-Glutamyl 5-phosphate => L-Glutamate 5-semialdehyde. L-Glutamate 5-semialdehyde + Orthophosphate + NADP+ <=> L-Glutamyl 5-phosphate + NADPH + H+ (R03313, EC 1.2.1.41). Catalysed by glutamate-5-semialdehyde dehydrogenase: HU752_000890, HU752_004545.
3. L-Glutamate 5-semialdehyde <=> (S)-1-Pyrroline-5-carboxylate. L-Glutamate 5-semialdehyde <=> (S)-1-Pyrroline-5-carboxylate + H2O (R03314). Non-enzymatic.
4. (S)-1-Pyrroline-5-carboxylate <=> L-Proline. L-Proline + NADP+ <=> (S)-1-Pyrroline-5-carboxylate + NADPH + H+ (R01251, EC 1.5.1.2). Catalysed by pyrroline-5-carboxylate reductase: HU752_030720.

Reaction sequence 3:
1. L-Proline => (S)-1-Pyrroline-5-carboxylate. L-Proline + Quinone <=> (S)-1-Pyrroline-5-carboxylate + Hydroquinone (R01253, EC 1.5.5.2). Catalysed by RHH-type transcriptional regulator, proline utilization regulon repressor / proline dehydrogenase / delta 1-pyrroline-5-carboxylate dehydrogenase: putA (HU752_003295).
2. (S)-1-Pyrroline-5-carboxylate <=> L-Glutamate 5-semialdehyde. L-Glutamate 5-semialdehyde <=> (S)-1-Pyrroline-5-carboxylate + H2O (R03314). Non-enzymatic.
3. L-Glutamate 5-semialdehyde => L-Glutamate. L-Glutamate 5-semialdehyde + NADP+ + H2O <=> L-Glutamate + NADPH + H+ (R13148, EC 1.2.1.88). Catalysed by RHH-type transcriptional regulator, proline utilization regulon repressor / proline dehydrogenase / delta 1-pyrroline-5-carboxylate dehydrogenase: putA.

Reaction sequence 4 (genes listed for only part of it):
1. Putrescine => gamma-L-Glutamylputrescine. Reaction R07414. No gene is listed for this step.
2. gamma-L-Glutamylputrescine => gamma-Glutamyl-gamma-aminobutyraldehyde. gamma-L-Glutamylputrescine + H2O + Oxygen <=> gamma-Glutamyl-gamma-aminobutyraldehyde + Ammonia + Hydrogen peroxide (R07415, EC 1.4.3.-). Catalysed by gamma-glutamylputrescine oxidase: HU752_000095, HU752_011635, HU752_013075, HU752_022005, HU752_022430.
3. gamma-Glutamyl-gamma-aminobutyraldehyde => 4-(L-gamma-Glutamylamino)butanoate. gamma-Glutamyl-gamma-aminobutyraldehyde + NAD+ + H2O <=> 4-(L-gamma-Glutamylamino)butanoate + NADH + H+ (R07417, EC 1.2.1.99). Catalysed by 4-(gamma-glutamylamino)butanal dehydrogenase: HU752_014445, HU752_015430, HU752_016665, HU752_021560. Alternatively: gamma-Glutamyl-gamma-aminobutyraldehyde + NADP+ + H2O <=> 4-(L-gamma-Glutamylamino)butanoate + NADPH + H+ (R07418, EC 1.2.1.99). Catalysed by 4-(gamma-glutamylamino)butanal dehydrogenase: HU752_014445, HU752_015430, HU752_016665, HU752_021560.
4. 4-(L-gamma-Glutamylamino)butanoate => 4-Aminobutanoate. Reaction R07419. No gene is listed for this step.

Reaction sequence 5 (genes listed for only part of it):
1. Putrescine => N-Acetylputrescine. Reaction R01156. No gene is listed for this step.
2. N-Acetylputrescine => N4-Acetylaminobutanal. N-Acetylputrescine + H2O + Oxygen <=> N4-Acetylaminobutanal + Ammonia + Hydrogen peroxide (R04025, EC 1.4.3.4). Catalysed by monoamine oxidase: HU752_008030.
3. N4-Acetylaminobutanal => 4-Acetamidobutanoate. N4-Acetylaminobutanal + NAD+ + H2O <=> 4-Acetamidobutanoate + NADH + H+ (R05050, EC 1.2.1.3). Catalysed by aldehyde dehydrogenase (NAD+): HU752_010840.
4. 4-Acetamidobutanoate => 4-Aminobutanoate. Reaction R01987. No gene is listed for this step.

Further reactions:
* L-Arginine => Agmatine. L-Arginine <=> Agmatine + CO2 (R00566, EC 4.1.1.19). Catalysed by arginine decarboxylase: HU752_010485; arginine decarboxylase: speA (HU752_004090).
* (S)-1-Pyrroline-5-carboxylate <=> L-Proline. L-Proline + NAD+ <=> (S)-1-Pyrroline-5-carboxylate + NADH + H+ (R01248, EC 1.5.1.2). Catalysed by pyrroline-5-carboxylate reductase: HU752_030720.
* L-Ornithine => Putrescine. L-Ornithine <=> Putrescine + CO2 (R00670, EC 4.1.1.17). Catalysed by ornithine decarboxylase: HU752_005475.
* 4-Guanidinobutanamide => 4-Guanidinobutanoate. 4-Guanidinobutanamide + H2O <=> 4-Guanidinobutanoate + Ammonia (R03180, EC 3.5.1.4). Catalysed by amidase: HU752_012675, HU752_018940, HU752_021990.
* 4-Guanidinobutanoate <=> 4-Aminobutanoate. 4-Guanidinobutanoate + H2O <=> 4-Aminobutanoate + Urea (R01990, EC 3.5.3.7). Catalysed by guanidinobutyrase: speB (HU752_008800).
* 5-Guanidino-2-oxopentanoate => 4-Guanidinobutanal. 5-Guanidino-2-oxopentanoate <=> 4-Guanidinobutanal + CO2 (R03178, EC 4.1.1.75). Catalysed by 5-guanidino-2-oxopentanoate decarboxylase: HU752_013320.
* 4-Guanidinobutanal => 4-Guanidinobutanoate. 4-Guanidinobutanal + NAD+ + H2O <=> 4-Guanidinobutanoate + NADH + H+ (R03177, EC 1.2.1.54). Catalysed by 4-guanidinobutyraldehyde dehydrogenase / NAD-dependent aldehyde dehydrogenase: HU752_000120, HU752_022010.
* Agmatine => N-Carbamoylputrescine. Agmatine + H2O <=> N-Carbamoylputrescine + Ammonia (R01416, EC 3.5.3.12). Catalysed by agmatine deiminase: aguA (HU752_002465).
* 4-Aminobutyraldehyde => 4-Aminobutanoate. 4-Aminobutyraldehyde + NADP+ + H2O <=> 4-Aminobutanoate + NADPH + H+ (R01986, EC 1.2.1.3). Catalysed by aldehyde dehydrogenase (NAD+): HU752_010840.
* 4-Aminobutyraldehyde => 4-Aminobutanoate. 4-Aminobutyraldehyde + NAD+ + H2O <=> 4-Aminobutanoate + NADH + H+ (R02549, EC 1.2.1.19, 1.2.1.3, 1.2.1.-). Catalysed by aldehyde dehydrogenase (NAD+): HU752_010840; aminobutyraldehyde dehydrogenase: HU752_006650, HU752_006675; 4-guanidinobutyraldehyde dehydrogenase / NAD-dependent aldehyde dehydrogenase: HU752_000120, HU752_022010.
* Putrescine => 4-Aminobutyraldehyde. Putrescine + 2-Oxoglutarate <=> 4-Aminobutyraldehyde + L-Glutamate (R01155, EC 2.6.1.82). Catalysed by putrescine aminotransferase: HU752_018945.
* Putrescine => 4-Aminobutyraldehyde. Putrescine + Pyruvate <=> 4-Aminobutyraldehyde + L-Alanine (R08714, EC 2.6.1.113). Catalysed by putrescine---pyruvate transaminase: HU752_002265, HU752_015480.
* Carboxyspermidine => Spermidine. Carboxyspermidine <=> Spermidine + CO2 (R09081, EC 4.1.1.96). Catalysed by carboxynorspermidine decarboxylase: nspC (HU752_011900).
* Spermidine => 4-Aminobutyraldehyde. Spermidine + Oxygen + H2O <=> 1,3-Diaminopropane + 4-Aminobutyraldehyde + Hydrogen peroxide (R01914, EC 1.5.99.6). Catalysed by spermidine dehydrogenase: HU752_006640.
* Spermidine => 4-Aminobutyraldehyde. Spermidine + Acceptor + H2O <=> 1,3-Diaminopropane + 4-Aminobutyraldehyde + Reduced acceptor (R01915, EC 1.5.99.6). Catalysed by spermidine dehydrogenase: HU752_006640.
* Creatinine <=> Creatine. Creatinine + H2O <=> Creatine (R01884, EC 3.5.2.10). Catalysed by creatinine amidohydrolase: HU752_016095.
* Creatinine => N-Methylhydantoin. Creatinine + H2O <=> N-Methylhydantoin + Ammonia (R02922, EC 3.5.4.21). Catalysed by cytosine/creatinine deaminase: codA (HU752_012760).
* L-Glutamate 5-semialdehyde => L-Glutamate. L-Glutamate 5-semialdehyde + NAD+ + H2O <=> L-Glutamate + NADH + H+ (R00245, EC 1.2.1.88). Catalysed by RHH-type transcriptional regulator, proline utilization regulon repressor / proline dehydrogenase / delta 1-pyrroline-5-carboxylate dehydrogenase: putA.
* (S)-1-Pyrroline-5-carboxylate => L-Glutamate. (S)-1-Pyrroline-5-carboxylate + NAD+ + 2 H2O <=> L-Glutamate + NADH + H+ (R00707, EC 1.2.1.88). Catalysed by RHH-type transcriptional regulator, proline utilization regulon repressor / proline dehydrogenase / delta 1-pyrroline-5-carboxylate dehydrogenase: putA.
* L-1-Pyrroline-3-hydroxy-5-carboxylate => Hydroxyproline. Hydroxyproline + NAD+ <=> L-1-Pyrroline-3-hydroxy-5-carboxylate + NADH + H+ (R03291, EC 1.5.1.2). Catalysed by pyrroline-5-carboxylate reductase: HU752_030720.
* L-1-Pyrroline-3-hydroxy-5-carboxylate => Hydroxyproline. Hydroxyproline + NADP+ <=> L-1-Pyrroline-3-hydroxy-5-carboxylate + NADPH + H+ (R03293, EC 1.5.1.2). Catalysed by pyrroline-5-carboxylate reductase: HU752_030720.
* L-4-Hydroxyglutamate semialdehyde => L-erythro-4-Hydroxyglutamate. L-erythro-4-Hydroxyglutamate + NADH + H+ <=> L-4-Hydroxyglutamate semialdehyde + NAD+ + H2O (R05051, EC 1.2.1.88). Catalysed by RHH-type transcriptional regulator, proline utilization regulon repressor / proline dehydrogenase / delta 1-pyrroline-5-carboxylate dehydrogenase: putA.
* L-erythro-4-Hydroxyglutamate => (4R)-4-Hydroxy-2-oxoglutarate. L-erythro-4-Hydroxyglutamate + 2-Oxoglutarate <=> (4R)-4-Hydroxy-2-oxoglutarate + L-Glutamate (R05052, EC 2.6.1.1). Catalysed by aspartate aminotransferase: HU752_016725, HU752_022640; aspartate aminotransferase: HU752_008960.
* L-1-Pyrroline-3-hydroxy-5-carboxylate => L-erythro-4-Hydroxyglutamate. L-1-Pyrroline-3-hydroxy-5-carboxylate + NAD+ + 2 H2O <=> L-erythro-4-Hydroxyglutamate + NADH + H+ (R04444, EC 1.2.1.88). Catalysed by RHH-type transcriptional regulator, proline utilization regulon repressor / proline dehydrogenase / delta 1-pyrroline-5-carboxylate dehydrogenase: putA.
* L-1-Pyrroline-3-hydroxy-5-carboxylate => L-erythro-4-Hydroxyglutamate. L-1-Pyrroline-3-hydroxy-5-carboxylate + NADP+ + 2 H2O <=> L-erythro-4-Hydroxyglutamate + NADPH + H+ (R04445, EC 1.2.1.88). Catalysed by RHH-type transcriptional regulator, proline utilization regulon repressor / proline dehydrogenase / delta 1-pyrroline-5-carboxylate dehydrogenase: putA.
* L-Proline <=> D-Proline (R01255, EC 5.1.1.4). Catalysed by proline racemase: HU752_013685.
* L-Ornithine <=> L-Proline. L-Ornithine <=> L-Proline + Ammonia (R00671, EC 4.3.1.12). Catalysed by ornithine cyclodeaminase: HU752_015660.
* Peptide => L-Proline. Peptide + H2O <=> L-Proline + Peptide (R00135, EC 3.4.11.5). Catalysed by proline iminopeptidase: pip (HU752_002865), HU752_017215.
* trans-3-Hydroxy-L-proline => 1-Pyrroline-2-carboxylate. trans-3-Hydroxy-L-proline <=> 1-Pyrroline-2-carboxylate + H2O (R04374, EC 4.2.1.77). Catalysed by trans-L-3-hydroxyproline dehydratase: HU752_014585.
* Carboxynorspermidine => Norspermidine. Carboxynorspermidine <=> Norspermidine + CO2 (R09082, EC 4.1.1.96). Catalysed by carboxynorspermidine decarboxylase: nspC.
* cis-3-Hydroxy-L-proline => 1-Pyrroline-2-carboxylate. cis-3-Hydroxy-L-proline <=> 1-Pyrroline-2-carboxylate + H2O (R11625, EC 4.2.1.171). Catalysed by cis-L-3-hydroxyproline dehydratase: HU752_014605; cis-L-3-hydroxyproline dehydratase: HU752_019980.

Other genes on the map:
* HU752_013325: aminotransferase class I/II-fold pyridoxal phosphate-dependent enzyme [K02028; EC 7.4.2.1]

The pathway described above: Arginine and proline metabolism - Pseudomonas vanderleydeniana
KEGG pathway pvw00330
Class: Metabolism > Amino acid metabolism

Modules complete in this genome:
* Proline biosynthesis, glutamate => proline (M00015)
* Arginine succinyltransferase pathway, arginine => glutamate (M00879)
* Proline degradation, proline => glutamate (M00970)
